Nutrient uptake > iron uptake > regulation
Arabidopsis thaliana, MapMan bin assignment (Mercator4 X4, Ensembl Plants 39)

Identifier: 25.4.1
Parent bin: Nutrient uptake > iron uptake
Child terms with annotated genes: Nutrient uptake > iron uptake > regulation > PRI1 signal transduction factor (3); Nutrient uptake > iron uptake > regulation > IRO/POPEYE transcription factor (1); Nutrient uptake > iron uptake > regulation > bHLH-Ib iron/copper homeostasis regulator (5); Nutrient uptake > iron uptake > regulation > IDF1 IRT1-ubiquitin ligase (2)

Nutrient uptake > iron uptake > regulation > PRI1 signal transduction factor (3):
- bHLH34 (basic helix-loop-helix (bHLH) DNA-binding superfamily protein)
- bHLH115 (basic helix-loop-helix (bHLH) DNA-binding superfamily protein)
- bHLH104 (basic helix-loop-helix (bHLH) DNA-binding superfamily protein)

Nutrient uptake > iron uptake > regulation > IRO/POPEYE transcription factor (1):
PYE

Nutrient uptake > iron uptake > regulation > bHLH-Ib iron/copper homeostasis regulator (5):
- AT1G71200 (basic helix-loop-helix (bHLH) DNA-binding superfamily protein)
- BHLH100 (basic helix-loop-helix protein 100)
- BHLH101 (basic helix-loop-helix (bHLH) DNA-binding superfamily protein)
- bHLH38 (basic helix-loop-helix (bHLH) DNA-binding superfamily protein)
- bHLH39 (basic helix-loop-helix (bHLH) DNA-binding superfamily protein)

Nutrient uptake > iron uptake > regulation > IDF1 IRT1-ubiquitin ligase (2):
- AT2G18670 (RING/U-box superfamily protein)
- AT4G30370 (RING/U-box superfamily protein)
